# Propanoate metabolism - Roseomonas fluvialis
KEGG pathway rfl00640
Organism: Roseomonas fluvialis (Prokaryotes > Bacteria > Alphaproteobacteria > Roseomonas)
The steps and any description are KEGG's general ones. This genome's genes are matched to them by orthology.
Class: Metabolism > Carbohydrate metabolism

## Reactions
* Propenoyl-CoA <=> 3-Hydroxypropionyl-CoA. 3-Hydroxypropionyl-CoA <=> Propenoyl-CoA + H2O (R03045, EC 4.2.1.17). Catalysed by enoyl-CoA hydratase: Rmf_52660.
* (S)-Methylmalonyl-CoA <=> (R)-Methylmalonyl-CoA. (R)-Methylmalonyl-CoA <=> (S)-Methylmalonyl-CoA (R02765, EC 5.1.99.1). Catalysed by methylmalonyl-CoA/ethylmalonyl-CoA epimerase: Rmf_33860.
* 2-Methylcitrate => (Z)-But-2-ene-1,2,3-tricarboxylate. 2-Methylcitrate <=> (Z)-But-2-ene-1,2,3-tricarboxylate + H2O (R04424, EC 4.2.1.79). Catalysed by 2-methylcitrate dehydratase: Rmf_30110.
* 2-Methyl-trans-aconitate <=> (Z)-But-2-ene-1,2,3-tricarboxylate (R11264, EC 5.3.3.-). Catalysed by 2-methylaconitate isomerase: Rmf_26120.
* (2S,3R)-3-Hydroxybutane-1,2,3-tricarboxylate <=> Succinate. (2S,3R)-3-Hydroxybutane-1,2,3-tricarboxylate <=> Pyruvate + Succinate (R00409, EC 4.1.3.30). Catalysed by methylisocitrate lyase: prpB (Rmf_24490).
* Propanoyl-CoA <=> Propionyladenylate. Propionyladenylate + CoA <=> AMP + Propanoyl-CoA (R00926, EC 6.2.1.1, 6.2.1.17). Catalysed by acetyl-CoA synthetase: Rmf_09490, acsA_1 (Rmf_11360), Rmf_17000, acsA_2 (Rmf_49230); propionyl-CoA synthetase: Rmf_35720.
* Propionyladenylate <=> Propanoate. ATP + Propanoate <=> Diphosphate + Propionyladenylate (R01354, EC 6.2.1.1, 6.2.1.17). Catalysed by acetyl-CoA synthetase: Rmf_09490, acsA_1, Rmf_17000, acsA_2; propionyl-CoA synthetase: Rmf_35720.
* Propanoate <=> Propanoyl-CoA. ATP + Propanoate + CoA <=> ADP + Orthophosphate + Propanoyl-CoA (R00920, EC 6.2.1.13). Catalysed by acetate---CoA ligase (ADP-forming): pauA (Rmf_07380), bioW (Rmf_12230), Rmf_16470.
* 2-Oxobutanoate <=> Propanoyl-CoA. 2-Oxobutanoate + CoA <=> Propanoyl-CoA + Formate (R06987, EC 2.3.1.54). Catalysed by formate C-acetyltransferase: Rmf_42470.
* Enzyme N6-(dihydrolipoyl)lysine => Enzyme N6-(lipoyl)lysine. Enzyme N6-(dihydrolipoyl)lysine + NAD+ <=> Enzyme N6-(lipoyl)lysine + NADH + H+ (R07618, EC 1.8.1.4). Catalysed by dihydrolipoyl dehydrogenase: Rmf_32170, lpdA (Rmf_44260).
* Propanoate <=> Propanoyl phosphate. ATP + Propanoate <=> ADP + Propanoyl phosphate (R01353, EC 2.7.2.1). Catalysed by acetate kinase: ackA_1 (Rmf_25590), ackA_2 (Rmf_42480).
* 3-Oxopropanoate <=> beta-Alanine. L-Alanine + 3-Oxopropanoate <=> Pyruvate + beta-Alanine (R00907, EC 2.6.1.18). Catalysed by beta-alanine--pyruvate transaminase: Rmf_05220.
* Acetyl-CoA => Malonyl-CoA. ATP + Acetyl-CoA + HCO3- <=> ADP + Orthophosphate + Malonyl-CoA (R00742, EC 6.4.1.2). Catalysed by acetyl-CoA carboxylase, biotin carboxylase subunit: Rmf_45530; acetyl-CoA carboxylase carboxyl transferase subunit alpha: accA (Rmf_08050); acetyl-CoA carboxylase carboxyl transferase subunit beta: accD (Rmf_50390); acetyl-CoA carboxylase biotin carboxyl carrier protein: accB_2 (Rmf_45540).
* Malonyl-CoA => Acetyl-CoA. Malonyl-CoA <=> Acetyl-CoA + CO2 (R00233, EC 4.1.1.9). Catalysed by malonyl-CoA decarboxylase: Rmf_23850.
* Succinate <=> Succinyl-CoA. ATP + Succinate + CoA <=> ADP + Orthophosphate + Succinyl-CoA (R00405, EC 6.2.1.5). Catalysed by succinyl-CoA synthetase alpha subunit: Rmf_45790; succinyl-CoA synthetase beta subunit: sucC (Rmf_45780).

## Compounds on the reference map, across all species
Acetyl-CoA; Succinate; Thiamin diphosphate; Malonyl-CoA; Succinyl-CoA; beta-Alanine; Propanoyl-CoA; 2-Oxobutanoate; Glycerone phosphate; Propanoate; (S)-Lactate; 3-Oxopropanoate; (S)-Lactaldehyde; Propanal; Acrylic acid; Methylglyoxal; Propane-1,2-diol; (S)-Methylmalonyl-CoA; Propynoate; Lactoyl-CoA; Propenoyl-CoA; 3-Hydroxypropanoate; (R)-Methylmalonyl-CoA; Methylmalonate; 2-Methylcitrate; beta-Alanyl-CoA; Propanoyl phosphate; (Z)-But-2-ene-1,2,3-tricarboxylate; (2S,3R)-3-Hydroxybutane-1,2,3-tricarboxylate; Hydroxyacetone; 3-Hydroxypropionyl-CoA; Propane-1-ol; Propionyladenylate; 2-Hydroxybutanoic acid; 3-Oxopropionyl-CoA; (S)-Methylmalonate semialdehyde; Enzyme N6-(lipoyl)lysine; Enzyme N6-(dihydrolipoyl)lysine; 2-(alpha-Hydroxypropyl)thiamine diphosphate; Enzyme N6-(S-propyldihydrolipoyl)lysine; 2-Methyl-trans-aconitate

## Modules complete in this genome
* Methylcitrate cycle (M00982)

## Related pathways
* Glycolysis / Gluconeogenesis; Citrate cycle (TCA cycle); Glycine, serine and threonine metabolism; Cysteine and methionine metabolism; Valine, leucine and isoleucine degradation; beta-Alanine metabolism; Pyruvate metabolism; C5-Branched dibasic acid metabolism; Pantothenate and CoA biosynthesis
